Gluconeogenesis in Lactobacillus equicursoris DSM 19284 = JCM 14600 = CIP 110162

Class: Carbohydrate biosynthesis. Proteins placed by automatic annotation (unreviewed entries).

Member: pyruvate, water dikinase (EC 2.7.9.2). Genes: FC20_GL000198 (K0NWM4)
  pyruvate + ATP + H2O = phosphoenolpyruvate + AMP + phosphate + 2 H(+) [RHEA:11364]
Member: glucose-6-phosphate isomerase (EC 5.3.1.9). Genes: pgi (FC20_GL000023, K0NZ13)
  alpha-D-glucose 6-phosphate = beta-D-fructose 6-phosphate [RHEA:11816]
Member: triose-phosphate isomerase (EC 5.3.1.1). Genes: tpiA (FC20_GL000076, K0NTQ1)
  D-glyceraldehyde 3-phosphate = dihydroxyacetone phosphate [RHEA:18585]
Member: phosphoenolpyruvate carboxykinase (ATP) (EC 4.1.1.49). Genes: FC20_GL000428 (A0A0R1M216)
  oxaloacetate + ATP = phosphoenolpyruvate + ADP + CO2 [RHEA:18617]
